A KEGG organism pathway
Organism: Pleomorphomonas sp. SM30 (Prokaryotes > Bacteria > Alphaproteobacteria > Pleomorphomonas)
The steps and any description are KEGG's general ones. This genome's genes are matched to them by orthology.

[Reactions]
  L-Tryptophan => L-Formylkynurenine. L-Tryptophan + Oxygen <=> L-Formylkynurenine (R00678, EC 1.13.11.11). Catalysed by tryptophan 2,3-dioxygenase: kynA (OHA_1_03425).
  L-Formylkynurenine => L-Kynurenine. L-Formylkynurenine + H2O <=> Formate + L-Kynurenine (R01959, EC 3.5.1.9). Catalysed by arylformamidase: OHA_1_02684.
  3-Hydroxy-L-kynurenine => 3-Hydroxyanthranilate. 3-Hydroxy-L-kynurenine + H2O <=> 3-Hydroxyanthranilate + L-Alanine (R02668, EC 3.7.1.3). Catalysed by kynureninase: kynU (OHA_1_03424).
  5-Hydroxy-L-tryptophan => Serotonin. 5-Hydroxy-L-tryptophan <=> Serotonin + CO2 (R02701, EC 4.1.1.28). Catalysed by aromatic-L-amino-acid/L-tryptophan decarboxylase: ddc (OHA_1_02537).
  L-Tryptophan => Tryptamine. L-Tryptophan <=> Tryptamine + CO2 (R00685, EC 4.1.1.105, 4.1.1.28). Catalysed by aromatic-L-amino-acid/L-tryptophan decarboxylase: ddc.
  3-Hydroxyanthranilate => Cinnavalininate. 2 3-Hydroxyanthranilate + 4 Oxygen <=> Cinnavalininate + 2 Superoxide + 2 Hydrogen peroxide + 2 H+ (R02670, EC 1.11.1.21). Catalysed by catalase-peroxidase: katG1 (OHA_1_02972).
  Indole-3-acetaldehyde => Indole-3-acetate. Indole-3-acetaldehyde + NAD+ + H2O <=> Indole-3-acetate + NADH + H+ (R02678, EC 1.2.1.3). Catalysed by aldehyde dehydrogenase (NAD+): ald_3 (OHA_1_02406), ald_1 (OHA_1_01092).
  (Indol-3-yl)acetamide => Indole-3-acetate. (Indol-3-yl)acetamide + H2O <=> Indole-3-acetate + Ammonia (R03096, EC 3.5.1.4). Catalysed by amidase: OHA_1_01442, aam_2 (OHA_1_02291), nylA_2 (OHA_1_03166), gatA (OHA_2_00070), gatA_2 (OHA_1_01082), nylA_1 (OHA_1_02445), OHA_2_00091.
  3-Indoleacetonitrile => Indole-3-acetate. 3-Indoleacetonitrile + 2 H2O <=> Indole-3-acetate + Ammonia (R03093, EC 3.5.5.1). Catalysed by nitrilase: nitA (OHA_1_00443).
  L-Formylkynurenine => Formylanthranilate. L-Formylkynurenine + H2O <=> Formylanthranilate + L-Alanine (R03936, EC 3.7.1.3). Catalysed by kynureninase: kynU.
  Formylanthranilate => Anthranilate. Formylanthranilate + H2O <=> Formate + Anthranilate (R00988, EC 3.5.1.9). Catalysed by arylformamidase: OHA_1_02684.
  L-Kynurenine => Anthranilate. L-Kynurenine + H2O <=> Anthranilate + L-Alanine (R00987, EC 3.7.1.3). Catalysed by kynureninase: kynU.
  2-Oxoadipate => Glutaryl-CoA. 2-Oxoadipate + CoA + NAD+ <=> Glutaryl-CoA + CO2 + NADH + H+ (R01933, EC 1.2.1.-). Catalysed by dihydrolipoyl dehydrogenase: lpd3 (OHA_1_03219), lpd (OHA_1_00760); 2-oxoglutarate dehydrogenase E2 component (dihydrolipoamide succinyltransferase): sucB (OHA_1_03221).
  Glutaryl-CoA => Crotonoyl-CoA. Glutaryl-CoA + Electron-transferring flavoprotein <=> Crotonoyl-CoA + Reduced electron-transferring flavoprotein + CO2 (R02488, EC 1.3.8.6). Catalysed by glutaryl-CoA dehydrogenase: mmgC_1 (OHA_1_00685).
  Crotonoyl-CoA => (S)-3-Hydroxybutanoyl-CoA. (S)-3-Hydroxybutanoyl-CoA <=> Crotonoyl-CoA + H2O (R03026, EC 4.2.1.17). Catalysed by 3-hydroxyacyl-CoA dehydrogenase / enoyl-CoA hydratase / 3-hydroxybutyryl-CoA epimerase: fadJ_1 (OHA_1_02278).
  (S)-3-Hydroxybutanoyl-CoA => Acetoacetyl-CoA. (S)-3-Hydroxybutanoyl-CoA + NAD+ <=> Acetoacetyl-CoA + NADH + H+ (R01975, EC 1.1.1.35). Catalysed by 3-hydroxyacyl-CoA dehydrogenase / enoyl-CoA hydratase / 3-hydroxybutyryl-CoA epimerase: fadJ_1.
  Acetoacetyl-CoA => Acetyl-CoA. 2 Acetyl-CoA <=> CoA + Acetoacetyl-CoA (R00238, EC 2.3.1.9). Catalysed by acetyl-CoA C-acetyltransferase: fadA (OHA_1_02279), phaA (OHA_1_02766).
  5-Hydroxy-N-formylkynurenine => 5-Hydroxykynurenine. 5-Hydroxy-N-formylkynurenine + H2O <=> 5-Hydroxykynurenine + Formate (R04911, EC 3.5.1.9). Catalysed by arylformamidase: OHA_1_02684.
  5-Hydroxykynurenine => 5-Hydroxykynurenamine. 5-Hydroxykynurenamine + CO2 <=> 5-Hydroxykynurenine (R04909, EC 4.1.1.28). Catalysed by aromatic-L-amino-acid/L-tryptophan decarboxylase: ddc.
  5-Hydroxyindoleacetaldehyde => 5-Hydroxyindoleacetate. 5-Hydroxyindoleacetaldehyde + NAD+ + H2O <=> 5-Hydroxyindoleacetate + H+ + NADH (R04903, EC 1.2.1.3). Catalysed by aldehyde dehydrogenase (NAD+): ald_3, ald_1.

The pathway described above: Tryptophan metabolism - Pleomorphomonas sp. SM30
KEGG pathway pleo00380
Class: Metabolism > Amino acid metabolism
